Organism: [Clostridium] citroniae WAL-17108
Category: Metabolite Pathway / Metabolic
Propagated by homology from SMP0000785

## Summary
Biotin (vitamin H or vitamin B7) is the essential cofactor of biotin-dependent carboxylases, such as pyruvate carboxylase and acetyl-CoA carboxylase. In E. coli and many organisms, pimelate thioester is derived from malonyl-ACP. The pathway starts with a malonyl-[acp] interacting with S-adenosylmethionine through a biotin synthesis protein BioC resulting in an S-adenosylhomocysteine and a malonyl-[acp] methyl ester. The latter compound is then involved in the synthesis of a 3-ketoglutaryl-[acp] methyl ester through a 3-oxoacyl-[acyl-carrier-protein] synthase. The compound 3-ketoglutaryl-[acp] methyl ester is reduced by a NADPH-mediated 3-oxoacyl-[acyl-carrier-protein] reductase resulting in a 3R-hydroxyglutaryl-[acp] methyl ester. It is then dehydrated through a (3R)-hydroxymyristoyl-[acp] dehydratase producing an enoylglutaryl-[acp] methyl ester. enoylglutaryl-[acp] methyl ester is then reduced through an NADPH mediated enoyl-acp-reductase [NADH] resulting in a glutaryl-[acp] methyl ester. Continuing, glutaryl-[acp] methyl ester interacts with a malonyl-[acp] through a 3-oxoacyl-[acp] synthase 2 resulting in a 3-ketopimeloyl [acp] methyl ester then is further reduced through an NADPH 3-oxoacyl [acp] reductase producing a 3-hydroxypimeloyl-[acp] methyl ester and then dehydrated by (3R)-hydroxymyristoyl-[acp] dehydratase to produce an enoylpimeloyl-[acp] methyl ester. The product is then reduced by an NADPH-dependent enoyl-[acp]reductase resulting in a pimeloyl-[acp] methyl ester. Reacting with water through a carboxylesterase, pimeloyl-[acp] methyl ester is converted into a pimeloyl-[acp] and a methanol. The pimeloyl-acp reacts with L-alanine through an 8-amino-7-oxononanoate synthase resulting in 8-amino-7-oxononanoate which in turn reacts with S-adenosylmethionine through a 7,8-diaminonanoate transaminase resulting in an S-adenosyl-4-methylthio-2-oxobutanoate and 7,8-diaminononanoate. The latter compound is then dephosphorylated through a dethiobiotin synthetase resulting in a dethiobiotin. This compound interacts with a sulfurated[sulfur carrier), a hydrogen ion, and an S-adenosylmethionine through a biotin synthase to produce biotin and releasing L-methionine and a 5-deoxyadenosine. Finally, biotin is then metabolized by a bifunctional protein resulting in pyrophosphate and biotinyl-5-AMP which in turn reacts with the same protein (bifunctional protein birA resulting in a biotin carboxyl carrying protein. This product then enters fatty acid biosynthesis.

## Proteins
Bifunctional ligase/repressor BirA; Methyltransferase type 11; 3-oxoacyl-[acyl-carrier-protein] synthase 2; 3-oxoacyl-[acyl-carrier-protein] reductase; 3-hydroxyacyl-[acyl-carrier-protein] dehydratase FabZ; Gluconate 5-dehydrogenase; Aminotransferase

## Genes in the diagram
birA, HMPREF9469_02931, HMPREF9469_05630, HMPREF9469_05631, fabZ, HMPREF9469_03336, HMPREF9469_00455, HMPREF9469_04337, argD, cobQ, HMPREF9469_03839

## Compounds and other labels in the diagram
3-Hydroxypimeloyl-[acp] methyl ester ; 3-Ketoglutaryl-[acp] methyl ester ; 3-Ketopimeloyl-[acp] methyl ester; 5'-Deoxyadenosine; 7,8-Diaminononanoate; 8-amino-7-oxononanoic acid; a 3R-hydroxyglutaryl-[acp] methyl ester; Adenosine diphosphate; Adenosine monophosphate; Adenosine triphosphate; a holo-[acyl-carrier protein]; a malonyl-[acp]; a malonyl-[acp] methyl ester; an enoylpimeloyl-[acp] methyl ester; a pimeloyl-[acp]; a pimeloyl-[acp] methyl ester; Apo-[carboxylase]; a sulfurated [sulfur carrier]; Biotin; Biotin-Carboxyl Carrying Protein; Biotinyl-5'-AMP; Carbon dioxide; Dethiobiotin; diphosphate; Enoylglutaryl-[acp] methyl ester ; Fatty acid; Glutaryl-[acp] methyl ester ; Hydrogen Ion; L-Alanine; L-Methionine; Methanol; NADP; NADPH; Phosphate; Protein; S-Adenosyl-4-methylthio-2-oxobutanoate; S-Adenosylhomocysteine; S-Adenosylmethionine; Water

## Reactions among these elements
1. 3-Ketopimeloyl-[acp] methyl ester + NADPH + Hydrogen Ion => NADP + 3-Hydroxypimeloyl-[acp] methyl ester ; enzyme: 3-oxoacyl-[acyl-carrier-protein] reductase
2. 3-Ketoglutaryl-[acp] methyl ester  + NADPH + Hydrogen Ion => NADP + a 3R-hydroxyglutaryl-[acp] methyl ester; enzyme: 3-oxoacyl-[acyl-carrier-protein] reductase

Pathway: Biotin Metabolism (SMP0378937)